Quorum sensing - Reichenbachiella carrageenanivorans
KEGG pathway rcg02024
Organism: Reichenbachiella carrageenanivorans (Prokaryotes > Bacteria > Bacteroidota > Reichenbachiella)
Genes are placed on KEGG's reference pathway by orthology. The organism may not use every step.
Class: Cellular Processes > Cellular community - prokaryotes

## Genes
- N7E81_16305: anthranilate synthase component I family protein [K01657; EC 4.1.3.27]
- N7E81_16300: aminodeoxychorismate/anthranilate synthase component II [K01658; EC 4.1.3.27]
- N7E81_02620: AMP-binding protein [K01897; EC 6.2.1.3]
- N7E81_06335: long-chain fatty acid--CoA ligase [K01897; EC 6.2.1.3]
- ribD (N7E81_06655): bifunctional diaminohydroxyphosphoribosylaminopyrimidine deaminase/5-amino-6-(5-phosphoribosylamino)uracil reductase RibD [K11752; EC 3.5.4.26, 1.1.1.193]
- N7E81_13565: efflux transporter outer membrane subunit [K18139]
- yidC (N7E81_14330): membrane protein insertase YidC [K03217]
- secDF (N7E81_02860): protein translocase subunit SecDF [K12257]
- secE (N7E81_08535): preprotein translocase subunit SecE [K03073]
- secG (N7E81_12335): preprotein translocase subunit SecG [K03075]
- secY (N7E81_08700): preprotein translocase subunit SecY [K03076]
- yajC (N7E81_03035): preprotein translocase subunit YajC [K03210]
- secA (N7E81_06565): preprotein translocase subunit SecA [K03070; EC 7.4.2.8]
- ftsY (N7E81_01260): signal recognition particle-docking protein FtsY [K03110]
- ffh (N7E81_19055): signal recognition particle protein [K03106; EC 3.6.5.4]
